One subsystem of EMBL GEMs Thioclava atlantica 13D2W 2, a genome-scale metabolic model of Thioclava atlantica 13D2W 2: 6 reactions and 5 genes.
The model file names no subsystems; reactions are grouped by the subsystem or pathway that their identifiers have in BiGG, VMH, KEGG or MetaCyc, so a group may be only a fragment of its pathway.

reaction | equation | compartment | EC | gene rule | PMID
3  nucleotidase  3  AMP | H2O + 3'-AMP -> Adenosine + Phosphate | cytosol | 3.1.3.6 | WP_038142464.1 | -
3  nucleotidase  3  UMP | H2O + 3'-UMP -> Phosphate + Uridine | cytosol | 3.1.3.6 | WP_038142464.1 | -
3  nucleotidase  3  cMP | H2O + 3'-cmp -> Cytidine + Phosphate | cytosol | 3.1.3.6 | WP_038142464.1 | -
3  nucleotidase  guanosine 3  phosphate | H2O + 3'-GMP -> Guanosine + Phosphate | cytosol | 3.1.3.6 | WP_038142464.1 | -
Phosphoribosylformylglycinamidine synthase | ATP + N2-Formyl-N1-(5-phospho-D-ribosyl)glycinamide + L-Glutamine + H2O -> ADP + 2-(Formamido)-N1-(5-phospho-D-ribosyl)acetamidine + L-Glutamate + 2 H+ + Phosphate | cytosol | 6.3.5.3 | WP_038142985.1 and WP_038143449.1 and WP_038144986.1 | -
Uricase | 2 H2O + O2 + Urate -> Allantoin + CO2 + Hydrogen peroxide | cytosol | 1.7.3.3 | WP_038144127.1 | -

Genes: WP_038142464.1, WP_038142985.1, WP_038143449.1, WP_038144986.1, WP_038144127.1

Subsystem: Nucleotides and nucleic acids